MapMan bin: Cell cycle organisation > cytokinesis > phragmoplast disassembly > Katanin ATP-dependent microtubule severing complex > regulatory component
Species: Actinidia chinensis
Database: MapMan bin assignment (PLAZA 5.0)
Identifier: 13.4.4.2.2
Parent bin: Cell cycle organisation > cytokinesis > phragmoplast disassembly > Katanin ATP-dependent microtubule severing complex

Genes assigned to this bin (3):
- Actinidia05596
- Actinidia20630
- Actinidia01921
